# Vesicle trafficking > Golgi-ER retrograde trafficking > protein cargo receptor activities > cargo receptor (ERV-B)

Organism: Lonicera japonica
Source: MapMan bin assignment (PLAZA 5.0)

Genes assigned to this bin (1):
- Lj7A380G30

Identifier: 22.2.2.2
Parent bin: Vesicle trafficking > Golgi-ER retrograde trafficking > protein cargo receptor activities
